One subsystem of EMBL GEMs Sandarakinorhabdus limnophila DSM 17366, a genome-scale metabolic model of Sandarakinorhabdus limnophila DSM 17366: 3 reactions and 5 genes.
The model file names no subsystems; reactions are grouped by the subsystem or pathway that their identifiers have in BiGG, VMH, KEGG or MetaCyc, so a group may be only a fragment of its pathway.

1. Acetoin dehydrogenase, EC 1.1.1.303
   NAD+ + R Acetoin => H+ + NADH + Diacetyl  (cytosol)
   Genes: G566_RS0106545 [WP_022679880_1]

2. Acetoin dehydrogenase
   NADP+ + R Acetoin => H+ + NADPH + Diacetyl  (cytosol)
   Genes: G566_RS0106545 [WP_022679880_1]

3. HCO3 equilibration reaction, EC 4.2.1.1
   CO2 + H2O <=> H+ + Bicarbonate  (cytosol)
   Genes: G566_RS0101140 [WP_022678844_1] or G566_RS0110255 [WP_029131534_1] or G566_RS0110260 [WP_029131535_1] or WP_040605523.1 (can also be spontaneous)

Subsystem: Butanoate metabolism